A KEGG organism pathway
Organism: Rubrobacter tropicus (Prokaryotes > Bacteria > Actinomycetota > Rubrobacter)
Genes are placed on KEGG's reference pathway by orthology. The organism may not use every step.

Reactions:
* Benzoyl phosphate => Benzoate. Benzoyl phosphate + H2O <=> Benzoate + Orthophosphate (R01421, EC 3.6.1.7). Catalysed by acylphosphatase: GBA63_06175.
* Benzonitrile => Benzamide. Benzonitrile + H2O <=> Benzamide (R05596, EC 4.2.1.84). Catalysed by nitrile hydratase subunit alpha: nthA (GBA63_05230).
* Benzamide => Benzoate. Benzamide + H2O <=> Benzoate + Ammonia (R05590, EC 3.5.1.4). Catalysed by amidase: GBA63_18155.

The pathway described above: Aminobenzoate degradation - Rubrobacter tropicus
KEGG pathway rub00627
Class: Metabolism > Xenobiotics biodegradation and metabolism
